A KEGG organism pathway
Organism: Sturnira hondurensis (Eukaryotes > Animals > Mammals > Chiroptera)
The steps and any description are KEGG's general ones. This genome's genes are matched to them by orthology.

## Interactions and regulation (reference wiring, genes placed by orthology)
Key: -> activation, -| inhibition, => induced expression, =| repressed expression, --- binding, -+- dissociation, ..> indirect effect, -/- lost interaction, ... state change.
CDKN2A -| MDM2
MDM2 -| TP53
TP53 => FAS; BAK1; PMAIP1; BBC3 (missing interaction)
FASLG -> FAS
FAS -> FADD
FADD -> CASP8
CASP8 -> CASP3; BID
CASP8 -> ATM; TP53 (phosphorylation)
ATM -> TP53 (phosphorylation)
ERBB2 -> PIK3CD group (PIK3CD, PIK3CB, PIK3R2, PIK3R3, PIK3R1, 118995662 [PIK3CA_B_D])
ERBB2 -> MAPK3/MAPK1 (indirect effect)
PIK3CD group -> PDPK1
PDPK1 -> AKT2/AKT1/AKT3
AKT2/AKT1/AKT3 -> CDKN1A (phosphorylation)
AKT2/AKT1/AKT3 -| BAD; CASP9 (phosphorylation)
AKT2/AKT1/AKT3 -> BIRC2 group (BIRC2, BIRC3, XIAP, BIRC5) (indirect effect)
BIRC2 group -| CASP3; CASP9
CASP9 -> CASP3
CDKN1A -| CASP3; MAP3K5
BAD -| BCL2L1; BCL2
BCL2 -| BAK1
BCL2L1 -| BAK1
MAPK3/MAPK1 -| BAD (phosphorylation)
CYCS/118985954 [CYC]/119001286 [CYC] --- APAF1
the complex of APAF1 + CYCS/118985954 [CYC]/119001286 [CYC] -> CASP9
PMAIP1 -| BCL2L1; BCL2
BBC3 -| BCL2L1; BCL2

## Genes
118976096: glutathione S-transferase A4-like [K00799; EC 2.5.1.18]
MGST1 (118978364): microsomal glutathione S-transferase 1 [K00799; EC 2.5.1.18]
MGST3 (118979267): microsomal glutathione S-transferase 3 [K00799; EC 2.5.1.18]
GSTM3 (118981945): glutathione S-transferase Mu 3 [K00799; EC 2.5.1.18]
118992851: glutathione S-transferase A2-like [K00799; EC 2.5.1.18]
118992855: glutathione S-transferase alpha-4-like [K00799; EC 2.5.1.18]
118992865: glutathione S-transferase A4 [K00799; EC 2.5.1.18]
MGST2 (118995270): microsomal glutathione S-transferase 2 isoform X1 [K00799; EC 2.5.1.18]
GSTO2 (118999438): glutathione S-transferase omega-2 [K00799; EC 2.5.1.18]
GSTO1 (118999439): glutathione S-transferase omega-1 [K00799; EC 2.5.1.18]
118999851: LOW QUALITY PROTEIN: glutathione S-transferase omega-1-like [K00799; EC 2.5.1.18]
119001783: glutathione S-transferase theta-2B-like [K00799; EC 2.5.1.18]
119001784: glutathione S-transferase theta-3-like isoform X1 [K00799; EC 2.5.1.18]
119001785: glutathione S-transferase theta-4 [K00799; EC 2.5.1.18]
119001872: glutathione S-transferase theta-1-like [K00799; EC 2.5.1.18]
PIK3CD (118986375): phosphatidylinositol 4,5-bisphosphate 3-kinase catalytic subunit delta isoform isoform X1 [K00922; EC 2.7.1.153]
118995662: phosphatidylinositol-4,5-bisphosphate 3-kinase catalytic subunit alpha/beta/delta [K00922; EC 2.7.1.153]
PIK3CB (118997522): phosphatidylinositol 4,5-bisphosphate 3-kinase catalytic subunit beta isoform isoform X1 [K00922; EC 2.7.1.153]
APAF1 (119002556): apoptotic protease-activating factor 1 [K02084]
BAD (118991674): bcl2-associated agonist of cell death isoform X1 [K02158]
BCL2 (118979386): apoptosis regulator Bcl-2 [K02161]
CASP3 (118993073): caspase-3 [K02187; EC 3.4.22.56]
REV3L (119000182): DNA polymerase zeta [K02350; EC 2.7.7.7]
FADD (118998399): FAS-associated death domain protein [K02373]
PIK3R2 (118975178): phosphatidylinositol 3-kinase regulatory subunit beta [K02649]
PIK3R3 (118982454): phosphatidylinositol 3-kinase regulatory subunit gamma isoform X1 [K02649]
PIK3R1 (118998595): phosphatidylinositol 3-kinase regulatory subunit alpha isoform X1 [K02649]
TOP2A (118978111): DNA topoisomerase 2-alpha [K03164; EC 5.6.2.2]
TOP2B (119004029): DNA topoisomerase 2-beta isoform X1 [K03164; EC 5.6.2.2]
POLH (118991942): DNA polymerase eta [K03509; EC 2.7.7.7]
MAPK3 (119000423): mitogen-activated protein kinase 3 [K04371; EC 2.7.11.24]
MAPK1 (119001903): mitogen-activated protein kinase 1 [K04371; EC 2.7.11.24]
FASLG (118979183): tumor necrosis factor ligand superfamily member 6 [K04389]
FAS (118987956): tumor necrosis factor receptor superfamily member 6 isoform X1 [K04390]
CASP8 (118985238): caspase-8 [K04398; EC 3.4.22.61]
CASP9 (118986319): caspase-9 [K04399; EC 3.4.22.62]
MAP3K5 (118986673): mitogen-activated protein kinase kinase kinase 5 isoform X1 [K04426; EC 2.7.11.25]
TP53 (118974748): cellular tumor antigen p53 [K04451]
AKT2 (118988089): RAC-beta serine/threonine-protein kinase [K04456; EC 2.7.11.1]
AKT1 (118988441): RAC-alpha serine/threonine-protein kinase [K04456; EC 2.7.11.1]
AKT3 (119003271): RAC-gamma serine/threonine-protein kinase [K04456; EC 2.7.11.1]
BCL2L1 (118985337): bcl-2-like protein 1 [K04570]
XIAP (119001606): E3 ubiquitin-protein ligase XIAP [K04725; EC 2.3.2.27]
BID (118995133): BH3-interacting domain death agonist [K04726]
ATM (118988241): serine-protein kinase ATM isoform X1 [K04728; EC 2.7.11.1]
ERBB2 (118978214): receptor tyrosine-protein kinase erbB-2 isoform X1 [K05083; EC 2.7.10.1]
ABCC2 (118999528): canalicular multispecific organic anion transporter 1 [K05666]
PDPK1 (118985111): 3-phosphoinositide-dependent protein kinase 1 [K06276; EC 2.7.11.1]
CDKN2A (118984061): cyclin-dependent kinase inhibitor 2A isoform X1 [K06621]
CDKN1A (118998962): cyclin-dependent kinase inhibitor 1 [K06625]
MDM2 (118989366): E3 ubiquitin-protein ligase Mdm2 isoform X1 [K06643; EC 2.3.2.27]
BIRC5 (118999731): baculoviral IAP repeat-containing protein 5 [K08731]
MLH1 (119004021): DNA mismatch repair protein Mlh1 isoform X1 [K08734]
MSH2 (119001326): DNA mismatch repair protein Msh2 isoform X1 [K08735]
MSH3 (118977516): DNA mismatch repair protein Msh3 [K08736]
MSH6 (118988362): DNA mismatch repair protein Msh6 isoform X1 [K08737]
CYCS (118983604): cytochrome c [K08738]
118985954: cytochrome c-like [K08738]
119001286: cytochrome c-like [K08738]
PMAIP1 (118979233): phorbol-12-myristate-13-acetate-induced protein 1 [K10131]
BBC3 (118996119): bcl-2-binding component 3 isoform X1 [K10132]
BRCA1 (118978170): LOW QUALITY PROTEIN: breast cancer type 1 susceptibility protein [K10605; EC 2.3.2.27]
XPA (118979615): DNA-repair protein complementing XP-A cells [K10847]
ERCC1 (118995502): DNA excision repair protein ERCC-1 [K10849]
BAK1 (118991499): bcl-2 homologous antagonist/killer [K14021]
SLC31A1 (118995933): high affinity copper uptake protein 1 [K14686]
BIRC2 (118975660): baculoviral IAP repeat-containing protein 2 [K16060]
BIRC3 (118975664): baculoviral IAP repeat-containing protein 3 [K16060]
118981214: P-type Cu+ transporter [K17686; EC 7.2.2.8]
ATP7A (118988297): P-type Cu+ transporter [K17686; EC 7.2.2.8]
ATP7B (118994814): P-type Cu+ transporter [K17686; EC 7.2.2.8]
GSTP1 (118991827): glutathione S-transferase P [K23790; EC 2.5.1.18]

The pathway described above: Platinum drug resistance - Sturnira hondurensis
KEGG pathway shon01524
Class: Human Diseases > Drug resistance: antineoplastic
